MapMan bin: RNA biosynthesis > organelle machinery > RNA polymerase activities > plastid-encoded RNA polymerase (PEP) complex > essential co-factor components > component PAP3/TAC10
Species: Spirodela polyrhiza
Database: MapMan bin assignment (MapMan store resource 545)
Identifier: 15.6.1.2.2.3
Parent bin: RNA biosynthesis > organelle machinery > RNA polymerase activities > plastid-encoded RNA polymerase (PEP) complex > essential co-factor components

Genes assigned to this bin (1):
- spipo4g0032600
